Lus10023540.g targets
Linum usitatissimum, PlantRegMap

Method: promoter motif matches that lie in conserved elements or pass the FunTFBS conservation filter

Targets with a functional binding site (FunTFBS) (20):
Lus10040354.g, Lus10017055.g, Lus10004863.g, Lus10014344.g, Lus10037984.g, Lus10018206.g, Lus10022947.g, Lus10006585.g, Lus10035818.g, Lus10041917.g, Lus10020626.g, Lus10036366.g, Lus10027596.g, Lus10030836.g, Lus10013584.g, Lus10007291.g, Lus10007120.g, Lus10036601.g, Lus10042061.g, Lus10034887.g
